CDP-diacylglycerol biosynthesis in Mesoplasma syrphidae

Class: Phospholipid metabolism. Proteins placed by automatic annotation (unreviewed entries).

Sub-pathway: CDP-diacylglycerol from sn-glycerol 3-phosphate
Step 3 of 3: phosphatidate cytidylyltransferase (EC 2.7.7.41). Genes: CXP39_01640 (A0A2K9CCW2)
  a 1,2-diacyl-sn-glycero-3-phosphate + CTP + H(+) = a CDP-1,2-diacyl-sn-glycerol + diphosphate [RHEA:16229]
